L-methionine biosynthesis via de novo pathway in Phocaeicola salanitronis DSM 18170

Class: Amino-acid biosynthesis. Proteins placed by automatic annotation (unreviewed entries).

Sub-pathway: L-homoserine from L-aspartate
Step 1 of 3: aspartate kinase (EC 2.7.2.4). Genes: Bacsa_0945 (F0R3C7)
  L-aspartate + ATP = 4-phospho-L-aspartate + ADP [RHEA:23776]
Step 1 of 3: aspartate kinase (EC 2.7.2.4); homoserine dehydrogenase (EC 1.1.1.3). Genes: Bacsa_1380 (F0R810)
  L-aspartate + ATP = 4-phospho-L-aspartate + ADP [RHEA:23776]
  L-homoserine + NAD(+) = L-aspartate 4-semialdehyde + NADH + H(+) [RHEA:15757]
  L-homoserine + NADP(+) = L-aspartate 4-semialdehyde + NADPH + H(+) [RHEA:15761]
Step 2 of 3: aspartate-semialdehyde dehydrogenase (EC 1.2.1.11). Genes: asd (Bacsa_3331, F0R5V1)
  L-aspartate 4-semialdehyde + phosphate + NADP(+) = 4-phospho-L-aspartate + NADPH + H(+) [RHEA:24284]

Sub-pathway: L-methionine from L-homocysteine (MetH route)
Step 1 of 1: methionine synthase (EC 2.1.1.13). Genes: Bacsa_0021 (F0R3V0)
  (6S)-5-methyl-5,6,7,8-tetrahydrofolate + L-homocysteine = (6S)-5,6,7,8-tetrahydrofolate + L-methionine [RHEA:11172]

Sub-pathway: O-acetyl-L-homoserine from L-homoserine
Step 1 of 1: homoserine O-acetyltransferase (EC 2.3.1.31). Genes: metAA (Bacsa_1312, F0R777)
  L-homoserine + acetyl-CoA = O-acetyl-L-homoserine + CoA [RHEA:13701]
